Organism: Schaedlerella arabinosiphila. Proteins placed by automatic annotation (unreviewed entries).

Sub-pathway: D-glyceraldehyde 3-phosphate and acetaldehyde from 2-deoxy-alpha-D-ribose 1-phosphate
Step 2 of 2: deoxyribose-phosphate aldolase (EC 4.1.2.4). Genes: deoC (EBB54_05300, A0A3R8JL95), deoC (EBB54_09515, A0A426DFT9), deoC (EBB54_26375, A0A426DNU5)
  2-deoxy-D-ribose 5-phosphate = D-glyceraldehyde 3-phosphate + acetaldehyde [RHEA:12821]

Pathway: 2-deoxy-D-ribose 1-phosphate degradation (carbohydrate degradation) in Schaedlerella arabinosiphila.
